Motor proteins - Naegleria gruberi
KEGG pathway ngr04814
Organism: Naegleria gruberi (Eukaryotes > Protists > Heterolobosea > Tetramitia)
Genes are placed on KEGG's reference pathway by orthology. The organism may not use every step.
Class: Cellular Processes > Cell motility

Genes:
- NAEGRDRAFT_46538: cytoplasmic dynein [K10413]
- NAEGRDRAFT_50717: hypothetical protein [K10415]
- NAEGRDRAFT_75196: hypothetical protein [K10416]
- NAEGRDRAFT_80259: hypothetical protein [K10417]
- NAEGRDRAFT_44199: hypothetical protein [K10418]
- NAEGRDRAFT_70087: hypothetical protein [K10419]
- NAEGRDRAFT_29177: hypothetical protein [K10420]
- NAEGRDRAFT_32371: hypothetical protein [K10420]
- NAEGRDRAFT_30143: axonemal dynein heavy chain beta [K10408]
- NAEGRDRAFT_36107: axonemal dynein heavy chain [K10408]
- NAEGRDRAFT_37059: dynein-1-alpha heavy chain, flagellar inner arm I1 complex [K10408]
- NAEGRDRAFT_38988: hypothetical protein [K10408]
- NAEGRDRAFT_55628: hypothetical protein [K10408]
- NAEGRDRAFT_70700: dynein-1-beta heavy chain, flagellar inner arm I1 complex [K10408]
- NAEGRDRAFT_78559: hypothetical protein [K10408]
- NAEGRDRAFT_81845: hypothetical protein [K10408]
- NAEGRDRAFT_78637: hypothetical protein [K10409]
- NAEGRDRAFT_60431: hypothetical protein [K11143]
- NAEGRDRAFT_79232: hypothetical protein [K11143]
- NAEGRDRAFT_57343: hypothetical protein [K24722]
- NAEGRDRAFT_63304: hypothetical protein [K24723]
- NAEGRDRAFT_82719: hypothetical protein [K10410]
- NAEGRDRAFT_54720: hypothetical protein [K10411]
- NAEGRDRAFT_74922: hypothetical protein [K10411]
- NAEGRDRAFT_32555: hypothetical protein [K10412]
- AM19 (NAEGRDRAFT_68732): hypothetical protein [K10424]
- NAEGRDRAFT_32933: hypothetical protein [K10427]
- NAEGRDRAFT_70884: hypothetical protein [K10428]
- NAEGRDRAFT_60816: actin-related protein 1 [K16575]
- NAEGRDRAFT_34423: F-actin capping protein, alpha subunit [K10364]
- NAEGRDRAFT_80201: F-actin capping protein subunit beta [K10365]
- NAEGRDRAFT_39221: alpha-tubulin TUBA2 [K07374]
- NAEGRDRAFT_45327: alpha-tubulin [K07374]
- NAEGRDRAFT_51830: alpha-tubulin [K07374]
- NAEGRDRAFT_53284: hypothetical protein [K07374]
- NAEGRDRAFT_55745: alpha-tubulin [K07374]
- NAEGRDRAFT_56065: alpha-tubulin [K07374]
- NAEGRDRAFT_56236: alpha-tubulin [K07374]
- NAEGRDRAFT_58607: alpha-tubulin [K07374]
- NAEGRDRAFT_60961: alpha-tubulin [K07374]
- NAEGRDRAFT_65597: alpha-tubulin [K07374]
- NAEGRDRAFT_72133: alpha-tubulin [K07374]
- NAEGRDRAFT_88206: alpha-tubulin [K07374]
- NAEGRDRAFT_88209: alpha-tubulin [K07374]
- NAEGRDRAFT_88213: alpha-tubulin [K07374]
- NAEGRDRAFT_44710: beta-tubulin [K07375]
- NAEGRDRAFT_44804: beta-tubulin [K07375]
- NAEGRDRAFT_44840: beta-tubulin [K07375]
- NAEGRDRAFT_53354: beta-tubulin [K07375]
- NAEGRDRAFT_55423: beta-tubulin [K07375]
- NAEGRDRAFT_55748: beta tubulin [K07375]
- NAEGRDRAFT_55900: beta-tubulin [K07375]
- NAEGRDRAFT_56391: beta-tubulin [K07375]
- NAEGRDRAFT_83350: beta-tubulin [K07375]
- NAEGRDRAFT_88211: beta-tubulin [K07375]
- NAEGRDRAFT_88212: beta-tubulin [K07375]
- NAEGRDRAFT_56069: gamma-tubulin [K10389]
- NAEGRDRAFT_69007: hypothetical protein [K10390]
- NAEGRDRAFT_44774: hypothetical protein [K10391]
- NAEGRDRAFT_61244: hypothetical protein [K10396; EC 5.6.1.3]
- NAEGRDRAFT_61291: kinesin [K10396; EC 5.6.1.3]
- NAEGRDRAFT_68781: kinesin-1 [K10396; EC 5.6.1.3]
- NAEGRDRAFT_71914: kinesin [K10396; EC 5.6.1.3]
- NAEGRDRAFT_72809: kinesin [K10396; EC 5.6.1.3]
- NAEGRDRAFT_76829: kinesin [K10396; EC 5.6.1.3]
- NAEGRDRAFT_79591: kinesin-1 [K10396; EC 5.6.1.3]
- NAEGRDRAFT_63939: hypothetical protein [K20196]
- NAEGRDRAFT_79669: hypothetical protein [K25388]
- NAEGRDRAFT_80962: kinesin-3 [K10392]
- NAEGRDRAFT_88153: kinesin-3 [K17914]
- NAEGRDRAFT_64647: kinesin-5 [K10398]
- NAEGRDRAFT_69788: kinesin-7 [K11498]
- NAEGRDRAFT_74311: kinesin-7 [K11498]
- NAEGRDRAFT_80478: kinesin-8 [K10401]
- NAEGRDRAFT_47171: kinesin-9 [K10397]
- NAEGRDRAFT_64648: hypothetical protein [K10397]
- NAEGRDRAFT_79563: kinesin-6 [K10403]
- NAEGRDRAFT_79295: kinesin [K10400]
- NAEGRDRAFT_64960: kinesin-13 [K10393]
- NAEGRDRAFT_79173: kinesin-13 [K10393]
- NAEGRDRAFT_88159: kinesin [K10393]
- NAEGRDRAFT_65526: kinesin-14 [K10405; EC 5.6.1.4]
- NAEGRDRAFT_73429: kinesin-14 [K10405; EC 5.6.1.4]
- NAEGRDRAFT_78071: kinesin-14 [K10406]
- NAEGRDRAFT_75257: kinesin-14 [K18627]
- NAEGRDRAFT_33960: myosin [K10356]
- NAEGRDRAFT_59818: myosin [K10356]
- NAEGRDRAFT_64166: myosin [K10356]
- NAEGRDRAFT_67842: myosin [K10356]
- NAEGRDRAFT_77756: myosin [K10356]
- NAEGRDRAFT_78120: myosin [K10356]
- NAEGRDRAFT_33387: hypothetical protein [K05692]
- NAEGRDRAFT_47526: hypothetical protein [K05692]
- NAEGRDRAFT_48298: hypothetical protein [K05692]
- NAEGRDRAFT_49788: hypothetical protein [K05692]
- NAEGRDRAFT_55094: hypothetical protein [K05692]
- NAEGRDRAFT_55154: hypothetical protein [K05692]
- NAEGRDRAFT_55489: hypothetical protein [K05692]
- NAEGRDRAFT_55502: hypothetical protein [K05692]
- NAEGRDRAFT_56107: hypothetical protein [K05692]
- NAEGRDRAFT_56113: hypothetical protein [K05692]
- NAEGRDRAFT_56150: hypothetical protein [K05692]
- NAEGRDRAFT_56335: hypothetical protein [K05692]
- NAEGRDRAFT_59270: conventional actin [K05692]
- NAEGRDRAFT_60612: hypothetical protein [K05692]
- NAEGRDRAFT_82392: hypothetical protein [K05692]
- NAEGRDRAFT_82840: hypothetical protein [K05692]
- NAEGRDRAFT_83258: hypothetical protein [K05692]
- NAEGRDRAFT_88138: hypothetical protein [K05692]
